Porphyrin metabolism - Natronosporangium hydrolyticum
KEGG pathway nhy00860
Organism: Natronosporangium hydrolyticum (Prokaryotes > Bacteria > Actinomycetota > Natronosporangium)
Derived from the reference map by orthology, which does not show that the pathway is active here.
Class: Metabolism > Metabolism of cofactors and vitamins

Porphyrins are a group of chemical compounds with the backbone ring structure consisting of four linked pyrrole units. Metal complexes of porphyrins, as well as those of corrinoids with the one-carbon shorter ring structure, play important biological roles. They include iron-containing heme, magnesium-containing chlorophyll, nickel-containing coenzyme F430 and cobalt-containing cobamide (such as vitamin B12 coenzyme) as shown in this map.

[Heme biosynthesis, bacteria, glutamyl-tRNA => coproporphyrin III => heme (module M00926, complete in this genome)]
Step 1: L-Glutamyl-tRNA(Glu) => (S)-4-Amino-5-oxopentanoate. L-Glutamyl-tRNA(Glu) + NADPH + H+ <=> (S)-4-Amino-5-oxopentanoate + tRNA(Glu) + NADP+ (R04109, EC 1.2.1.70). Catalysed by glutamyl-tRNA reductase: JQS43_23575.
Step 2: (S)-4-Amino-5-oxopentanoate => 5-Aminolevulinate. 5-Aminolevulinate <=> (S)-4-Amino-5-oxopentanoate (R02272, EC 5.4.3.8). Catalysed by glutamate-1-semialdehyde 2,1-aminomutase: hemL (JQS43_00450).
Step 3: 5-Aminolevulinate => Porphobilinogen. 2 5-Aminolevulinate <=> Porphobilinogen + 2 H2O (R00036, EC 4.2.1.24). Catalysed by porphobilinogen synthase: hemB (JQS43_23560).
Step 4: Porphobilinogen => Hydroxymethylbilane. 4 Porphobilinogen + H2O <=> Hydroxymethylbilane + 4 Ammonia (R00084, EC 2.5.1.61). Catalysed by hydroxymethylbilane synthase: hemC (JQS43_23570).
Step 5: Hydroxymethylbilane => Uroporphyrinogen III. Hydroxymethylbilane <=> Uroporphyrinogen III + H2O (R03165, EC 4.2.1.75). Catalysed by uroporphyrinogen-III synthase: JQS43_19400, JQS43_07415; uroporphyrinogen III methyltransferase / synthase: JQS43_23565.
Step 6: Uroporphyrinogen III => Coproporphyrinogen III. Uroporphyrinogen III <=> Coproporphyrinogen III + 4 CO2 (R03197, EC 4.1.1.37). Catalysed by uroporphyrinogen decarboxylase: hemE (JQS43_07675).
Step 7: Coproporphyrinogen III => Coproporphyrin III. Coproporphyrinogen III + 3 Oxygen <=> Coproporphyrin III + 3 Hydrogen peroxide (R04178, EC 1.3.3.15). Catalysed by protoporphyrinogen/coproporphyrinogen III oxidase: hemG (JQS43_07680).
Step 8: Coproporphyrin III => Fe-coproporphyrin III. Fe-coproporphyrin III + 2 H+ <=> Coproporphyrin III + Fe2+ (R11329, EC 4.99.1.9). Catalysed by protoporphyrin/coproporphyrin ferrochelatase: JQS43_15745.
Step 9: Fe-coproporphyrin III => Heme. Fe-coproporphyrin III + 2 Hydrogen peroxide <=> Heme + 2 CO2 + 4 H2O (R11522, EC 1.3.98.5). Catalysed by hydrogen peroxide-dependent heme synthase: JQS43_07685.

[Siroheme biosynthesis, glutamyl-tRNA => siroheme (module M00846, complete in this genome)]
Step 1: L-Glutamyl-tRNA(Glu) => (S)-4-Amino-5-oxopentanoate. Reaction R04109 (JQS43_23575), as in step 1 of module M00926.
Step 2: (S)-4-Amino-5-oxopentanoate => 5-Aminolevulinate. Reaction R02272 (hemL), as in step 2 of module M00926.
Step 3: 5-Aminolevulinate => Porphobilinogen. Reaction R00036 (hemB), as in step 3 of module M00926.
Step 4: Porphobilinogen => Hydroxymethylbilane. Reaction R00084 (hemC), as in step 4 of module M00926.
Step 5: Hydroxymethylbilane => Uroporphyrinogen III. Reaction R03165 (JQS43_19400, JQS43_07415, JQS43_23565), as in step 5 of module M00926.
Step 6: Uroporphyrinogen III => Precorrin 2. 2 S-Adenosyl-L-methionine + Uroporphyrinogen III <=> 2 S-Adenosyl-L-homocysteine + Precorrin 2 (R03194, EC 2.1.1.107). Catalysed by uroporphyrin-III C-methyltransferase / precorrin-2 dehydrogenase / sirohydrochlorin ferrochelatase: cobA (JQS43_19180); uroporphyrinogen III methyltransferase / synthase: JQS43_23565.
Step 7: Precorrin 2 => Sirohydrochlorin. Precorrin 2 + NAD+ <=> Sirohydrochlorin + NADH + H+ (R03947, EC 1.3.1.76). Catalysed by uroporphyrin-III C-methyltransferase / precorrin-2 dehydrogenase / sirohydrochlorin ferrochelatase: cobA.
Step 8: Sirohydrochlorin => Siroheme. Siroheme + 2 H+ <=> Fe2+ + Sirohydrochlorin (R02864, EC 4.99.1.4). Catalysed by uroporphyrin-III C-methyltransferase / precorrin-2 dehydrogenase / sirohydrochlorin ferrochelatase: cobA.

[Cobalamin biosynthesis, aerobic, uroporphyrinogen III => precorrin 2 => cobyrinate a,c-diamide (module M00925, partly present)]
Step 1: Uroporphyrinogen III => Precorrin 2. Reaction R03194 (cobA, JQS43_23565), as in step 6 of module M00846.
Step 2: Precorrin 2 => Precorrin 3A. S-Adenosyl-L-methionine + Precorrin 2 <=> S-Adenosyl-L-homocysteine + Precorrin 3A + H+ (R03948, EC 2.1.1.130). Catalysed by precorrin-2 C20-methyltransferase / precorrin-3B C17-methyltransferase: JQS43_13755.
Step 3: Precorrin 3A => Precorrin 3B. Precorrin 3A + Oxygen + NADH + H+ <=> Precorrin 3B + NAD+ + H2O (R05217, EC 1.14.13.83). Catalysed by precorrin-3B synthase: JQS43_13765.
Step 4: Precorrin 3B => Precorrin 4. S-Adenosyl-L-methionine + Precorrin 3B <=> S-Adenosyl-L-homocysteine + Precorrin 4 (R05180, EC 2.1.1.131). Catalysed by precorrin-2 C20-methyltransferase / precorrin-3B C17-methyltransferase: JQS43_13755.
Step 5: Precorrin 4 => Precorrin 5. S-Adenosyl-L-methionine + Precorrin 4 <=> S-Adenosyl-L-homocysteine + Precorrin 5 (R05181, EC 2.1.1.133). Catalysed by precorrin-4/cobalt-precorrin-4 C11-methyltransferase: cobM (JQS43_13795).
Step 6: Precorrin 5 => Precorrin 6X. Precorrin 6X + Acetate + S-Adenosyl-L-homocysteine <=> Precorrin 5 + S-Adenosyl-L-methionine + H2O (R05219, EC 2.1.1.152). Catalysed by precorrin-6A synthase: JQS43_13800.
Step 7: Precorrin 6X => Precorrin 6Y. Precorrin 6Y + NADP+ <=> Precorrin 6X + NADPH + H+ (R05150, EC 1.3.1.54). Catalysed by precorrin-6A/cobalt-precorrin-6A reductase: JQS43_13745.
Step 8: Precorrin 6Y => Precorrin 8X. 2 S-Adenosyl-L-methionine + Precorrin 6Y <=> 2 S-Adenosyl-L-homocysteine + Precorrin 8X + CO2 (R05149, EC 2.1.1.132). Catalysed by precorrin-6B C5,15-methyltransferase / cobalt-precorrin-6B C5,C15-methyltransferase: cbiE (JQS43_13790).
Step 9: Precorrin 8X <=> Hydrogenobyrinate (R05177, EC 5.4.99.61). Catalysed by precorrin-8X/cobalt-precorrin-8 methylmutase: JQS43_13760.
Step 10: Hydrogenobyrinate => Hydrogenobyrinate a,c diamide. Reaction R05224. No gene is listed for this step.
Step 11: Hydrogenobyrinate a,c diamide => Cob(II)yrinate a,c diamide. Hydrogenobyrinate a,c diamide + Cobalt ion + ATP + H2O <=> Cob(II)yrinate a,c diamide + Orthophosphate + ADP + H+ (R05227, EC 6.6.1.2). Catalysed by cobaltochelatase CobN: cobN (JQS43_13770).

[Heme biosynthesis, plants and bacteria, glutamate => heme (module M00121, partly present)]
Step 1: L-Glutamate => L-Glutamyl-tRNA(Glu). tRNA(Glu) + L-Glutamate + ATP <=> L-Glutamyl-tRNA(Glu) + Diphosphate + AMP (R05578, EC 6.1.1.17). Catalysed by glutamyl-tRNA synthetase: JQS43_17010.
Step 2: L-Glutamyl-tRNA(Glu) => (S)-4-Amino-5-oxopentanoate. Reaction R04109 (JQS43_23575), as in step 1 of module M00926.
Step 3: (S)-4-Amino-5-oxopentanoate => 5-Aminolevulinate. Reaction R02272 (hemL), as in step 2 of module M00926.
Step 4: 5-Aminolevulinate => Porphobilinogen. Reaction R00036 (hemB), as in step 3 of module M00926.
Step 5: Porphobilinogen => Hydroxymethylbilane. Reaction R00084 (hemC), as in step 4 of module M00926.
Step 6: Hydroxymethylbilane => Uroporphyrinogen III. Reaction R03165 (JQS43_19400, JQS43_07415, JQS43_23565), as in step 5 of module M00926.
Step 7: Uroporphyrinogen III => Coproporphyrinogen III. Reaction R03197 (hemE), as in step 6 of module M00926.
Step 8: Coproporphyrinogen III => Protoporphyrinogen IX. Reaction R03220 or R06895. No gene is listed for this step.
Step 9: Protoporphyrinogen IX => Protoporphyrin. Protoporphyrinogen IX + 3 Oxygen <=> Protoporphyrin + 3 Hydrogen peroxide (R03222, EC 1.3.3.4). Catalysed by protoporphyrinogen/coproporphyrinogen III oxidase: hemG.
Step 10: Protoporphyrin => Heme. Protoporphyrin + Fe2+ <=> Heme + 2 H+ (R00310, EC 4.98.1.1). Catalysed by protoporphyrin/coproporphyrin ferrochelatase: JQS43_15745.

[Cobalamin biosynthesis, cobyrinate a,c-diamide => cobalamin (module M00122, partly present)]
Step 1: Cob(II)yrinate a,c diamide => Adenosyl cobyrinate a,c diamide. 2 ATP + 2 Cob(II)yrinate a,c diamide + [Reduced NADPH---hemoprotein reductase] <=> 2 Triphosphate + 2 Adenosyl cobyrinate a,c diamide + [Oxidized NADPH---hemoprotein reductase] (R12184, EC 2.5.1.17). Catalysed by cob(I)alamin adenosyltransferase: JQS43_05880; cob(I)alamin adenosyltransferase: cobO (JQS43_13780).
Step 2: Adenosyl cobyrinate a,c diamide => Adenosyl cobyrinate hexaamide. Adenosyl cobyrinate a,c diamide + 4 L-Glutamine + 4 ATP + 4 H2O <=> Adenosyl cobyrinate hexaamide + 4 L-Glutamate + 4 Orthophosphate + 4 ADP (R05225, EC 6.3.5.10). Catalysed by adenosylcobyric acid synthase: JQS43_13825.
Step 3: Adenosyl cobyrinate hexaamide => Adenosyl cobinamide. ATP + Adenosyl cobyrinate hexaamide + (R)-1-Aminopropan-2-ol <=> ADP + Orthophosphate + Adenosyl cobinamide (R07302, EC 6.3.1.10). Catalysed by adenosylcobinamide-phosphate synthase: JQS43_13820.
Step 4: Adenosyl cobinamide => Adenosyl cobinamide phosphate. Reaction R05221 or R06558. No gene is listed for this step.
- Alternative to steps 3-4: Adenosyl cobyrinate hexaamide => Adenosyl cobinamide phosphate. Adenosyl cobyrinate hexaamide + D-1-Aminopropan-2-ol O-phosphate + ATP <=> Adenosyl cobinamide phosphate + ADP + Orthophosphate (R06529, EC 6.3.1.10). Catalysed by adenosylcobinamide-phosphate synthase: JQS43_13820.
Step 5: Adenosyl cobinamide phosphate => Adenosine-GDP-cobinamide. Reaction R05222. No gene is listed for this step.
Step 6: New starting compound: Dimethylbenzimidazole => N1-(5-Phospho-alpha-D-ribosyl)-5,6-dimethylbenzimidazole. Nicotinate D-ribonucleotide + Dimethylbenzimidazole <=> Nicotinate + N1-(5-Phospho-alpha-D-ribosyl)-5,6-dimethylbenzimidazole + H+ (R04148, EC 2.4.2.21). Catalysed by nicotinate-nucleotide--dimethylbenzimidazole phosphoribosyltransferase: JQS43_18385.
Step 7: N1-(5-Phospho-alpha-D-ribosyl)-5,6-dimethylbenzimidazole => alpha-Ribazole. N1-(5-Phospho-alpha-D-ribosyl)-5,6-dimethylbenzimidazole + H2O <=> alpha-Ribazole + Orthophosphate (R04594, EC 3.1.3.73). Catalysed by ribonuclease H / adenosylcobalamin/alpha-ribazole phosphatase: JQS43_16825.
Step 8: Adenosine-GDP-cobinamide + alpha-Ribazole => Cobamide coenzyme. Cobamide coenzyme + GMP <=> Adenosine-GDP-cobinamide + alpha-Ribazole (R05223, EC 2.7.8.26). Catalysed by adenosylcobinamide-GDP ribazoletransferase: cobS (JQS43_13840).

[Further reactions]
- Cobalt-sirohydrochlorin => Cobalt-factor III. Cobalt-sirohydrochlorin + S-Adenosyl-L-methionine <=> Cobalt-factor III + S-Adenosyl-L-homocysteine (R05808, EC 2.1.1.151). Catalysed by precorrin-2 C20-methyltransferase / precorrin-3B C17-methyltransferase: JQS43_13755.
- Cobalt-precorrin 4 => Cobalt-precorrin 5A. Cobalt-precorrin 4 + S-Adenosyl-L-methionine <=> Cobalt-precorrin 5A + S-Adenosyl-L-homocysteine (R05810, EC 2.1.1.271). Catalysed by precorrin-4/cobalt-precorrin-4 C11-methyltransferase: cobM.
- Cobalt-precorrin 6 => Cobalt-dihydro-precorrin 6. Cobalt-precorrin 6 + NADH + H+ <=> Cobalt-dihydro-precorrin 6 + NAD+ (R05812, EC 1.3.1.106). Catalysed by precorrin-6A/cobalt-precorrin-6A reductase: JQS43_13745.
- Cobalt-dihydro-precorrin 6 => Cobalt-precorrin 7. Cobalt-dihydro-precorrin 6 + S-Adenosyl-L-methionine <=> Cobalt-precorrin 7 + S-Adenosyl-L-homocysteine + CO2 (R07774, EC 2.1.1.196). Catalysed by precorrin-6B C5,15-methyltransferase / cobalt-precorrin-6B C5,C15-methyltransferase: cbiE.
- Cobalt-precorrin 7 => Cobalt-precorrin 8. Cobalt-precorrin 7 + S-Adenosyl-L-methionine <=> Cobalt-precorrin 8 + S-Adenosyl-L-homocysteine (R07775, EC 2.1.1.289). Catalysed by precorrin-6B C5,15-methyltransferase / cobalt-precorrin-6B C5,C15-methyltransferase: cbiE.
- Cobalt-precorrin 8 <=> Cobyrinate (R05814, EC 5.4.99.60). Catalysed by precorrin-8X/cobalt-precorrin-8 methylmutase: JQS43_13760.
- Cob(I)yrinate a,c diamide => Adenosyl cobyrinate a,c diamide. Cob(I)yrinate a,c diamide + ATP <=> Adenosyl cobyrinate a,c diamide + Triphosphate (R05220, EC 2.5.1.17). Catalysed by cob(I)alamin adenosyltransferase: JQS43_05880; cob(I)alamin adenosyltransferase: cobO.
- Uroporphyrinogen I => Coproporphyrinogen I. Uroporphyrinogen I <=> Coproporphyrinogen I + 4 CO2 (R04972, EC 4.1.1.37). Catalysed by uroporphyrinogen decarboxylase: hemE.
- Protoporphyrin => Magnesium protoporphyrin. ATP + Protoporphyrin + Magnesium cation + H2O <=> ADP + Orthophosphate + Magnesium protoporphyrin + 2 H+ (R03877, EC 6.6.1.1). Catalysed by magnesium chelatase subunit D: JQS43_13785.
- Fe2+ => Fe3+. Oxygen + 4 Fe2+ + 4 H+ <=> 4 Fe3+ + 2 H2O (R00078, EC 1.16.3.1). Catalysed by bacterioferritin: JQS43_24770.
- Heme => Heme O. Heme + H2O + trans,trans-Farnesyl diphosphate <=> Heme O + Diphosphate (R07411, EC 2.5.1.141). Catalysed by heme o synthase: JQS43_14715.
- Heme O => Heme A. Heme O + H2O + 2 Acceptor <=> Heme A + 2 Reduced acceptor (R07412, EC 1.17.99.9). Catalysed by heme a synthase: JQS43_14520.
- Cob(I)alamin => Cobamide coenzyme. ATP + Cob(I)alamin <=> Triphosphate + Cobamide coenzyme (R01492, EC 2.5.1.17). Catalysed by cob(I)alamin adenosyltransferase: JQS43_05880; cob(I)alamin adenosyltransferase: cobO.
- Cobinamide => Adenosyl cobinamide. ATP + Cobinamide <=> Triphosphate + Adenosyl cobinamide (R07268, EC 2.5.1.17). Catalysed by cob(I)alamin adenosyltransferase: JQS43_05880; cob(I)alamin adenosyltransferase: cobO.

[Compounds on the reference map, across all species]
L-Glutamate; Heme; Glycine; L-Threonine; Cobamide coenzyme; 5-Aminolevulinate; Bilirubin; Biliverdin; Cytochrome c; Cob(II)alamin; Siroheme; Cob(I)alamin; Porphobilinogen; Aquacob(III)alamin; Hydroxymethylbilane; Uroporphyrinogen III; Protoporphyrinogen IX; Hemoglobin; Chlorophyllide; Protoporphyrin; Precorrin 2; Uroporphyrin III; 4,5-Dioxopentanoate; Cyanocobalamin; Protochlorophyllide; L-Glutamyl-tRNA(Glu); Transferrin[Fe(II)]2; Dimethylbenzimidazole; Transferrin[Fe(III)]2; (R)-1-Aminopropan-2-ol; Coproporphyrinogen III; Aminoimidazole ribotide; Magnesium protoporphyrin; (S)-4-Amino-5-oxopentanoate; D-1-Aminopropan-2-ol O-phosphate; Magnesium protoporphyrin monomethyl ester; N1-(5-Phospho-alpha-D-ribosyl)-5,6-dimethylbenzimidazole; Chlorophyll a; Chlorophyll b; Uroporphyrinogen I; Uroporphyrin I; Coproporphyrinogen I; Coproporphyrin I; Coproporphyrin III; Precorrin 3A; Cobyrinate; Cobinamide; alpha-Ribazole; Coenzyme F430; Sirohydrochlorin; Apoferritin; Apotransferrin; Oxyhemoglobin; Myoglobin; Cytochrome a; Catalase; Peroxidase; (3Z)-Phycocyanobilin; Bilirubin beta-diglucuronide; L-Urobilinogen; I-Urobilinogen; D-Urobilinogen; L-Urobilin; Urobilin; D-Urobilin; Pheophytin a; Bacteriopheophytin; (3Z)-Phycoerythrobilin; (3Z)-Phytochromobilin; Precorrin 6Y; Precorrin 6X; Hydrogenobyrinate; Precorrin 3B; Precorrin 4; Precorrin 8X; Precorrin 5; Hydrogenobyrinate a,c diamide; Cob(II)yrinate a,c diamide; Cob(I)yrinate a,c diamide; Adenosyl cobyrinate a,c diamide; Adenosyl cobyrinate hexaamide; Adenosyl cobinamide; Adenosyl cobinamide phosphate; Adenosine-GDP-cobinamide; Bacteriochlorophyll a; Bacteriochlorophyll b; Cobalt-sirohydrochlorin; Cobalt-precorrin 4; Cobalt-precorrin 6; Cobalt-dihydro-precorrin 6; Cobalt-precorrin 8; 15,16-Dihydrobiliverdin; 13(1)-Hydroxy-magnesium-protoporphyrin IX 13-monomethyl ester; 13(1)-Oxo-magnesium-protoporphyrin IX 13-monomethyl ester; Divinylprotochlorophyllide; Divinyl chlorophyllide a; Divinylchlorophyll a; Zn-Bacteriochlorophyll a; L-Threonine O-3-phosphate; Fe2+; Fe3+; Heme A; Heme O; Cobalt-precorrin 5A; Cobalt-precorrin 5B; Cobalt-precorrin 7; 7(1)-Hydroxychlorophyllide a; Chlorophyllide b; Cobalt-factor III; Pheophorbide a; Red chlorophyll catabolite; Pyropheophorbide a; Primary fluorescent chlorophyll catabolite; 7(1)-Hydroxychlorophyll a; 3-Vinylbacteriochlorophyllide a; 3-Hydroxyethylbacteriochlorophyllide a; 3-Hydroxyethylchlorophyllide a; Bacteriochlorophyllide a; Bacteriochlorophyllide b; 8-Ethyl-12-methyl-3-vinylbacteriochlorophyllide d; Bacteriochlorophyllide d; Bacteriochlorophyllide c; Bacteriochlorophyll d; Bacteriochlorophyll c; Ferritin; 5-Oxo-delta-bilirubin; Geranylgeranyl bacteriochlorophyllide a; Fe-coproporphyrin III; 8,12-Diethyl-3-vinylbacteriochlorophyllide d; 12-Ethyl-8-propyl-3-vinylbacteriochlorophyllide d; 12-Ethyl-8-isobutyl-3-vinylbacteriochlorophyllide d; 8-Ethyl-12-methylbacteriochlorophyllide d; 8,12-Diethylbacteriochlorophyllide d; 12-Ethyl-8-propylbacteriochlorophyllide d; 12-Ethyl-8-isobutylbacteriochlorophyllide d; Geranylgeranyl bacteriochlorophyllide b; Nickel-sirohydrochlorin; Nickel-sirohydrochlorin a,c-diamide; 15,17(3)-Seco-F430-17(3)-acid; Bacteriochlorophyllide e; Biliverdin-IX-delta; Biliverdin-IX-beta; 5-Hydroxybenzimidazole; 12,18-Didecarboxysiroheme; Dihydro-heme d1; Heme d1; 5-Methoxybenzimidazole; 5-Methoxy-6-methylbenzimidazole

[Modules complete in this genome]
- Siroheme biosynthesis, glutamyl-tRNA => siroheme (M00846)
- Heme biosynthesis, bacteria, glutamyl-tRNA => coproporphyrin III => heme (M00926)

[Related pathways]
- Purine metabolism; Alanine, aspartate and glutamate metabolism; Glycine, serine and threonine metabolism; Riboflavin metabolism
